cuticular wax biosynthesis

Organism: Nelumbo nucifera
Source: SacredlotusCyc enzyme list, placed on PMN pathways by enzyme name (computationally predicted pathway/genome database)

Identifier: PWY-282
Pathway class: Epidermal Structures; Fatty Acid and Lipid Biosynthesis
Linked pathways: a very-long-chain fatty acyl-CoA -> very long chain fatty acid biosynthesis I
Evidence in the reference record: experimental
References: PMID 10330468, 16980563, 18621978, 17905869

Summary (from the reference record of this pathway):
Above-ground epidermal surfaces of vascular plants are covered by a lipophilic layer known as the cuticle. Plant cuticles are composed of cutin (cutin biosynthesis) and cuticular wax. The major components of cuticular wax are very long chain fatty acids (chain length is greater than 18 carbon) and very long chain fatty acid derived aldehydes, alkanes, secondary alcohols, ketones, primary alcohols, and wax esters. The composition of cuticular wax varies among species and even within species in different tissues and at different developmental stages.

Reactions in order:
1. a very-long-chain fatty acyl-CoA + NADPH + H+ => a very-long-chain fatty aldehyde + coenzyme A + NADP+ (EC 1.2.1; RXN-1021)
   no enzyme is linked to this step in the database
2. a very-long-chain fatty aldehyde => an alkane + carbon monoxide (EC 4.1.99.5; RXN-1025)
   enzyme: fatty aldehyde decarbonylase, encoded by LOC104611270, LOC104611276, LOC104612336, LOC104596252, LOC104596253, LOC104596254, LOC104590840
3. an alkane => a secondary alcohol (RXN-1022)
   enzyme: midchain alkane hydroxylase, encoded by LOC104609490, LOC104586837, LOC104587054, LOC104599997, LOC104586107
4. a secondary alcohol + an oxidized electron carrier => a ketone + a reduced two electron carrier (EC 1.1.99; RXN-1023)
   no enzyme is linked to this step in the database
5. a very-long-chain fatty acyl-CoA + 2 NADPH + 2 H+ => a very-long-chain fatty alcohol + 2 NADP+ + coenzyme A (EC 1.2.1; RXNQT-4192)
   no enzyme is linked to this step in the database
6. a very-long-chain fatty alcohol + a long-chain fatty acyl-CoA => a wax ester + coenzyme A (EC 2.3.1.75; RXNQT-4193)
   no enzyme is linked to this step in the database

Genes (12): LOC104611270, LOC104611276, LOC104612336, LOC104596252, LOC104596253, LOC104596254, LOC104590840, LOC104609490, LOC104586837, LOC104587054, LOC104599997, LOC104586107
